Purine metabolism - Halioglobus maricola
KEGG pathway halc00230
Organism: Halioglobus maricola (Prokaryotes > Bacteria > other Gammaproteobacteria > Halioglobus)
The steps and any description are KEGG's general ones. This genome's genes are matched to them by orthology.
Class: Metabolism > Nucleotide metabolism

De novo purine biosynthesis, PRPP + glutamine => IMP (module M00048, complete in this genome)
1. 5-Phospho-alpha-D-ribose 1-diphosphate + L-Glutamine => 5-Phosphoribosylamine. 5-Phosphoribosylamine + Diphosphate + L-Glutamate <=> L-Glutamine + 5-Phospho-alpha-D-ribose 1-diphosphate + H2O (R01072, EC 2.4.2.14). Catalysed by amidophosphoribosyltransferase: EY643_11240.
2. 5-Phosphoribosylamine => 5'-Phosphoribosylglycinamide. ATP + 5-Phosphoribosylamine + Glycine <=> ADP + Orthophosphate + 5'-Phosphoribosylglycinamide (R04144, EC 6.3.4.13). Catalysed by phosphoribosylamine---glycine ligase: purD (EY643_01830).
3. 5'-Phosphoribosylglycinamide => 5'-Phosphoribosyl-N-formylglycinamide. 10-Formyltetrahydrofolate + 5'-Phosphoribosylglycinamide <=> Tetrahydrofolate + 5'-Phosphoribosyl-N-formylglycinamide (R04325, EC 2.1.2.2). Catalysed by phosphoribosylglycinamide formyltransferase 1: EY643_04015.
4. 5'-Phosphoribosyl-N-formylglycinamide => 2-(Formamido)-N1-(5'-phosphoribosyl)acetamidine. ATP + 5'-Phosphoribosyl-N-formylglycinamide + L-Glutamine + H2O <=> ADP + Orthophosphate + 2-(Formamido)-N1-(5'-phosphoribosyl)acetamidine + L-Glutamate (R04463, EC 6.3.5.3). Catalysed by phosphoribosylformylglycinamidine synthase: EY643_05095.
5. 2-(Formamido)-N1-(5'-phosphoribosyl)acetamidine => Aminoimidazole ribotide. ATP + 2-(Formamido)-N1-(5'-phosphoribosyl)acetamidine <=> ADP + Orthophosphate + Aminoimidazole ribotide (R04208, EC 6.3.3.1). Catalysed by phosphoribosylformylglycinamidine cyclo-ligase: EY643_04020.
6. Aminoimidazole ribotide => 5-Carboxyamino-1-(5-phospho-D-ribosyl)imidazole. ATP + Aminoimidazole ribotide + HCO3- <=> ADP + Orthophosphate + 5-Carboxyamino-1-(5-phospho-D-ribosyl)imidazole (R07404, EC 6.3.4.18). Catalysed by 5-(carboxyamino)imidazole ribonucleotide synthase: EY643_12020.
7. 5-Carboxyamino-1-(5-phospho-D-ribosyl)imidazole <=> 1-(5-Phospho-D-ribosyl)-5-amino-4-imidazolecarboxylate (R07405, EC 5.4.99.18). Catalysed by 5-(carboxyamino)imidazole ribonucleotide mutase: purE (EY643_12025).
8. 1-(5-Phospho-D-ribosyl)-5-amino-4-imidazolecarboxylate <=> 1-(5'-Phosphoribosyl)-5-amino-4-(N-succinocarboxamide)-imidazole. ATP + 1-(5-Phospho-D-ribosyl)-5-amino-4-imidazolecarboxylate + L-Aspartate <=> ADP + Orthophosphate + 1-(5'-Phosphoribosyl)-5-amino-4-(N-succinocarboxamide)-imidazole (R04591, EC 6.3.2.6). Catalysed by phosphoribosylaminoimidazole-succinocarboxamide synthase: EY643_07370.
9. 1-(5'-Phosphoribosyl)-5-amino-4-(N-succinocarboxamide)-imidazole <=> 1-(5'-Phosphoribosyl)-5-amino-4-imidazolecarboxamide. 1-(5'-Phosphoribosyl)-5-amino-4-(N-succinocarboxamide)-imidazole <=> Fumarate + 1-(5'-Phosphoribosyl)-5-amino-4-imidazolecarboxamide (R04559, EC 4.3.2.2). Catalysed by adenylosuccinate lyase: EY643_10190.
10. 1-(5'-Phosphoribosyl)-5-amino-4-imidazolecarboxamide => 1-(5'-Phosphoribosyl)-5-formamido-4-imidazolecarboxamide. 10-Formyltetrahydrofolate + 1-(5'-Phosphoribosyl)-5-amino-4-imidazolecarboxamide <=> Tetrahydrofolate + 1-(5'-Phosphoribosyl)-5-formamido-4-imidazolecarboxamide (R04560, EC 2.1.2.3). Catalysed by phosphoribosylaminoimidazolecarboxamide formyltransferase / IMP cyclohydrolase: purH (EY643_01835).
11. 1-(5'-Phosphoribosyl)-5-formamido-4-imidazolecarboxamide <=> IMP. IMP + H2O <=> 1-(5'-Phosphoribosyl)-5-formamido-4-imidazolecarboxamide (R01127, EC 3.5.4.10). Catalysed by phosphoribosylaminoimidazolecarboxamide formyltransferase / IMP cyclohydrolase: purH.

Guanine ribonucleotide biosynthesis, IMP => GDP,GTP (module M00050, complete in this genome)
1. IMP => Xanthosine 5'-phosphate. IMP + NAD+ + H2O <=> Xanthosine 5'-phosphate + NADH + H+ (R01130, EC 1.1.1.205). Catalysed by IMP dehydrogenase: guaB (EY643_05060).
2. Xanthosine 5'-phosphate => GMP. ATP + Xanthosine 5'-phosphate + Ammonia <=> AMP + Diphosphate + GMP (R01230, EC 6.3.5.2). Catalysed by GMP synthase (glutamine-hydrolysing): guaA (EY643_05065). Alternatively: ATP + Xanthosine 5'-phosphate + L-Glutamine + H2O <=> AMP + Diphosphate + GMP + L-Glutamate (R01231, EC 6.3.5.2). Catalysed by GMP synthase (glutamine-hydrolysing): guaA.
3. GMP <=> GDP. ATP + GMP <=> ADP + GDP (R00332, EC 2.7.4.8). Catalysed by guanylate kinase: EY643_19230.
4. GDP <=> GTP. ATP + GDP <=> ADP + GTP (R00330, EC 2.7.4.6). Catalysed by nucleoside-diphosphate kinase: EY643_05160.

Adenine ribonucleotide biosynthesis, IMP => ADP,ATP (module M00049, complete in this genome)
1. IMP => N6-(1,2-Dicarboxyethyl)-AMP. GTP + IMP + L-Aspartate <=> GDP + Orthophosphate + N6-(1,2-Dicarboxyethyl)-AMP (R01135, EC 6.3.4.4). Catalysed by adenylosuccinate synthase: EY643_02335.
2. N6-(1,2-Dicarboxyethyl)-AMP => AMP. N6-(1,2-Dicarboxyethyl)-AMP <=> Fumarate + AMP (R01083, EC 4.3.2.2). Catalysed by adenylosuccinate lyase: EY643_10190.
3. AMP <=> ADP. ATP + AMP <=> 2 ADP (R00127, EC 2.7.4.3). Catalysed by adenylate kinase: EY643_13040.
4. ADP <=> ATP. ATP + NDP <=> ADP + Nucleoside triphosphate (R00331, EC 2.7.4.6). Catalysed by nucleoside-diphosphate kinase: EY643_05160.

Deoxyribonucleotide biosynthesis, ADP/GDP/CDP/UDP => dATP/dGTP/dCTP/dUTP (module M00053, complete in this genome)
1. ADP => dADP. dADP + Thioredoxin disulfide + H2O <=> Thioredoxin + ADP (R02017, EC 1.17.4.1). Catalysed by ribonucleoside-diphosphate reductase alpha chain: EY643_15480, EY643_17135; ribonucleoside-diphosphate reductase beta chain: EY643_15485.
2. dADP <=> dATP. ATP + dADP <=> ADP + dATP (R01137, EC 2.7.4.6). Catalysed by nucleoside-diphosphate kinase: EY643_05160.
3. New starting compound: GDP => dGDP. dGDP + Thioredoxin disulfide + H2O <=> GDP + Thioredoxin (R02019, EC 1.17.4.1). Catalysed by ribonucleoside-diphosphate reductase alpha chain: EY643_15480, EY643_17135; ribonucleoside-diphosphate reductase beta chain: EY643_15485.
4. dGDP <=> dGTP. ATP + dGDP <=> ADP + dGTP (R01857, EC 2.7.4.6). Catalysed by nucleoside-diphosphate kinase: EY643_05160.
5. New starting compound: CDP => dCDP. dCDP + Thioredoxin disulfide + H2O <=> Thioredoxin + CDP (R02024, EC 1.17.4.1). Catalysed by ribonucleoside-diphosphate reductase alpha chain: EY643_15480, EY643_17135; ribonucleoside-diphosphate reductase beta chain: EY643_15485.
6. dCDP => dCTP. ATP + dCDP <=> ADP + dCTP (R02326, EC 2.7.4.6). Catalysed by nucleoside-diphosphate kinase: EY643_05160.
7. New starting compound: UDP => dUDP. dUDP + Thioredoxin disulfide + H2O <=> Thioredoxin + UDP (R02018, EC 1.17.4.1). Catalysed by ribonucleoside-diphosphate reductase alpha chain: EY643_15480, EY643_17135; ribonucleoside-diphosphate reductase beta chain: EY643_15485.
8. dUDP => dUTP. ATP + dUDP <=> ADP + dUTP (R02331, EC 2.7.4.6). Catalysed by nucleoside-diphosphate kinase: EY643_05160.

Adenine ribonucleotide degradation, AMP => Urate (module M00958, partly present)
1. AMP => IMP. Reaction R00181. No gene is listed for this step.
2. IMP => Inosine. IMP + H2O <=> Inosine + Orthophosphate (R01126, EC 3.1.3.5, 3.1.3.-). Catalysed by 5'-nucleotidase: EY643_10265; GMP/IMP 5'-nucleotidase: EY643_02955.
3. From the substrate of step 1: AMP => Adenosine. AMP + H2O <=> Adenosine + Orthophosphate (R00183, EC 3.1.3.5). Catalysed by 5'-nucleotidase: EY643_10265.
4. Adenosine => Inosine. Adenosine + H2O <=> Inosine + Ammonia (R01560, EC 3.5.4.4). Catalysed by purine-nucleoside/S-methyl-5'-thioadenosine phosphorylase / adenosine deaminase: pgeF (EY643_03825).
5. Inosine <=> Hypoxanthine. Inosine + Orthophosphate <=> Hypoxanthine + alpha-D-Ribose 1-phosphate (R01863, EC 2.4.2.1). Catalysed by purine-nucleoside/S-methyl-5'-thioadenosine phosphorylase / adenosine deaminase: pgeF.
6. Hypoxanthine => Xanthine. Reaction R01768 or R01769. No gene is listed for this step.
7. Xanthine => Urate. Reaction R02103 or R02107. No gene is listed for this step.

Guanine ribonucleotide degradation, GMP => Urate (module M00959, partly present)
1. GMP => Guanosine. GMP + H2O <=> Guanosine + Orthophosphate (R01227, EC 3.1.3.5, 3.1.3.-). Catalysed by 5'-nucleotidase: EY643_10265; GMP/IMP 5'-nucleotidase: EY643_02955.
2. Guanosine <=> Guanine. Guanosine + Orthophosphate <=> Guanine + alpha-D-Ribose 1-phosphate (R02147, EC 2.4.2.1). Catalysed by purine-nucleoside/S-methyl-5'-thioadenosine phosphorylase / adenosine deaminase: pgeF.
3. Guanine => Xanthine. Reaction R01676. No gene is listed for this step.
4. Xanthine => Urate. Reaction R02103 or R02107. No gene is listed for this step.

Further reactions
- D-Ribose 5-phosphate => 5-Phospho-alpha-D-ribose 1-diphosphate. ATP + D-Ribose 5-phosphate <=> AMP + 5-Phospho-alpha-D-ribose 1-diphosphate (R01049, EC 2.7.6.1). Catalysed by ribose-phosphate pyrophosphokinase: EY643_03615.
- dAMP <=> dADP. ATP + dAMP <=> ADP + dADP (R01547, EC 2.7.4.3). Catalysed by adenylate kinase: EY643_13040.
- dAMP <=> Deoxyadenosine. dAMP + H2O <=> Deoxyadenosine + Orthophosphate (R02088, EC 3.1.3.5). Catalysed by 5'-nucleotidase: EY643_10265.
- Adenosine <=> Adenine. Adenosine + Orthophosphate <=> Adenine + alpha-D-Ribose 1-phosphate (R01561, EC 2.4.2.1). Catalysed by purine-nucleoside/S-methyl-5'-thioadenosine phosphorylase / adenosine deaminase: pgeF.
- Xanthosine 5'-phosphate => Xanthosine. Xanthosine 5'-phosphate + H2O <=> Xanthosine + Orthophosphate (R02719, EC 3.1.3.5). Catalysed by 5'-nucleotidase: EY643_10265.
- P1,P4-Bis(5'-adenosyl)tetraphosphate => ADP. P1,P4-Bis(5'-adenosyl)tetraphosphate + H2O <=> 2 ADP (R00125, EC 3.6.1.41). Catalysed by bis(5'-nucleosyl)-tetraphosphatase (symmetrical): EY643_01650.
- ATP => AMP. ATP + H2O <=> AMP + Diphosphate (R00087, EC 3.6.1.9). Catalysed by nucleoside triphosphate diphosphatase: EY643_13045.
- ATP => 3',5'-Cyclic AMP. ATP <=> 3',5'-Cyclic AMP + Diphosphate (R00089, EC 4.6.1.1). Catalysed by adenylate cyclase: EY643_03180, EY643_05045.
- 3',5'-Cyclic AMP => AMP. 3',5'-Cyclic AMP + H2O <=> AMP (R00191, EC 3.1.4.53). Catalysed by 3',5'-cyclic-AMP phosphodiesterase: cpdA (EY643_00410).
- dGTP => dGMP. dGTP + H2O <=> dGMP + Diphosphate (R01855, EC 3.6.1.-). Catalysed by XTP/dITP diphosphohydrolase: rdgB (EY643_19110).
- dGMP <=> Deoxyguanosine. dGMP + H2O <=> Deoxyguanosine + Orthophosphate (R01968, EC 3.1.3.5). Catalysed by 5'-nucleotidase: EY643_10265.
- dGMP <=> dGDP. ATP + dGMP <=> ADP + dGDP (R02090, EC 2.7.4.8). Catalysed by guanylate kinase: EY643_19230.
- N6-Succino-2-amino-2'-deoxyadenylate => dZMP. N6-Succino-2-amino-2'-deoxyadenylate <=> dZMP + Fumarate (R12851, EC 4.3.2.2). Catalysed by adenylosuccinate lyase: EY643_10190.
- dZMP => dZDP. dZMP + ATP <=> dZDP + ADP (R12852, EC 2.7.4.8). Catalysed by guanylate kinase: EY643_19230.
- dZDP => dZTP. dZDP + ATP <=> dZTP + ADP (R12853, EC 2.7.4.6). Catalysed by nucleoside-diphosphate kinase: EY643_05160.
- GTP => GMP. GTP + H2O <=> GMP + Diphosphate (R00426, EC 3.6.1.9). Catalysed by nucleoside triphosphate diphosphatase: EY643_13045.
- GTP => Guanosine 3'-diphosphate 5'-triphosphate. ATP + GTP <=> AMP + Guanosine 3'-diphosphate 5'-triphosphate (R00429, EC 2.7.6.5). Catalysed by GTP pyrophosphokinase: relA (EY643_13050); GTP diphosphokinase / guanosine-3',5'-bis(diphosphate) 3'-diphosphatase: spoT (EY643_19240).
- Guanosine 3'-diphosphate 5'-triphosphate <=> Guanosine 3',5'-bis(diphosphate). Guanosine 3'-diphosphate 5'-triphosphate + H2O <=> Guanosine 3',5'-bis(diphosphate) + Orthophosphate (R03409, EC 3.6.1.11, 3.6.1.40). Catalysed by exopolyphosphatase / guanosine-5'-triphosphate,3'-diphosphate pyrophosphatase: ppx (EY643_06090).
- Guanosine 3',5'-bis(diphosphate) <=> GDP. Guanosine 3',5'-bis(diphosphate) + H2O <=> GDP + Diphosphate (R00336, EC 3.1.7.2). Catalysed by GTP diphosphokinase / guanosine-3',5'-bis(diphosphate) 3'-diphosphatase: spoT.
- GTP => 3',5'-Cyclic GMP. GTP <=> 3',5'-Cyclic GMP + Diphosphate (R00434, EC 4.6.1.1). Catalysed by adenylate cyclase: EY643_03180, EY643_05045.
- IDP <=> ITP. ATP + IDP <=> ADP + ITP (R00722, EC 2.7.4.6). Catalysed by nucleoside-diphosphate kinase: EY643_05160.
- ITP => IMP. ITP + H2O <=> IMP + Diphosphate (R00720, EC 3.6.1.66). Catalysed by XTP/dITP diphosphohydrolase: rdgB; nucleoside triphosphate diphosphatase: EY643_13045.
- ADP-ribose => D-Ribose 5-phosphate. ADP-ribose + H2O <=> AMP + D-Ribose 5-phosphate (R01054, EC 3.6.1.13, 3.6.1.-). Catalysed by ADP-ribose diphosphatase: EY643_03740.
- alpha-D-Ribose 1-phosphate <=> D-Ribose 5-phosphate (R01057, EC 5.4.2.2). Catalysed by phosphomannomutase / phosphoglucomutase: EY643_19190.
- XTP => Xanthosine 5'-phosphate. XTP + H2O <=> Xanthosine 5'-phosphate + Diphosphate (R02720, EC 3.6.1.66). Catalysed by XTP/dITP diphosphohydrolase: rdgB.
- dIDP <=> dITP. ATP + dIDP <=> ADP + dITP (R03530, EC 2.7.4.6). Catalysed by nucleoside-diphosphate kinase: EY643_05160.
- dITP => 2'-Deoxyinosine 5'-phosphate. dITP + H2O <=> 2'-Deoxyinosine 5'-phosphate + Diphosphate (R03531, EC 3.6.1.66). Catalysed by XTP/dITP diphosphohydrolase: rdgB.
- Sulfate => Adenylyl sulfate. ATP + Sulfate <=> Diphosphate + Adenylyl sulfate (R00529, EC 2.7.7.4). Catalysed by sulfate adenylyltransferase: sat (EY643_08370).
- Adenylyl sulfate => 3'-Phosphoadenylyl sulfate. ATP + Adenylyl sulfate <=> ADP + 3'-Phosphoadenylyl sulfate (R00509, EC 2.7.1.25). Catalysed by adenylylsulfate kinase: cysC (EY643_08365).

Modules complete in this genome
- De novo purine biosynthesis, PRPP + glutamine => IMP (M00048)
- Adenine ribonucleotide biosynthesis, IMP => ADP,ATP (M00049)
- Guanine ribonucleotide biosynthesis, IMP => GDP,GTP (M00050)
- Deoxyribonucleotide biosynthesis, ADP/GDP/CDP/UDP => dATP/dGTP/dCTP/dUTP (M00053)
- PRPP biosynthesis, ribose-5P => PRPP (M00005)
